# Pantothenate and CoA biosynthesis - Ruegeria sp. THAF33
KEGG pathway rut00770
Organism: Ruegeria sp. THAF33 (Prokaryotes > Bacteria > Alphaproteobacteria > Ruegeria)
Derived from the reference map by orthology, which does not show that the pathway is active here.
Class: Metabolism > Metabolism of cofactors and vitamins

[Coenzyme A biosynthesis, pantothenate => CoA (module M00120, complete in this genome)]
1. Pantothenate => D-4'-Phosphopantothenate. ATP + Pantothenate <=> ADP + D-4'-Phosphopantothenate (R03018, EC 2.7.1.33). Catalysed by type III pantothenate kinase: coaX (FIU92_10910).
2. D-4'-Phosphopantothenate => (R)-4'-Phosphopantothenoyl-L-cysteine. CTP + D-4'-Phosphopantothenate + L-Cysteine <=> CMP + Diphosphate + (R)-4'-Phosphopantothenoyl-L-cysteine (R04231, EC 6.3.2.5). Catalysed by phosphopantothenoylcysteine decarboxylase / phosphopantothenate---cysteine ligase: coaBC1 (FIU92_01570).
3. (R)-4'-Phosphopantothenoyl-L-cysteine => Pantetheine 4'-phosphate. (R)-4'-Phosphopantothenoyl-L-cysteine <=> Pantetheine 4'-phosphate + CO2 (R03269, EC 4.1.1.36). Catalysed by phosphopantothenoylcysteine decarboxylase / phosphopantothenate---cysteine ligase: coaBC1.
4. Pantetheine 4'-phosphate <=> Dephospho-CoA. ATP + Pantetheine 4'-phosphate <=> Diphosphate + Dephospho-CoA (R03035, EC 2.7.7.3). Catalysed by pantetheine-phosphate adenylyltransferase: coaD (FIU92_06980).
5. Dephospho-CoA => CoA. ATP + Dephospho-CoA <=> ADP + CoA (R00130, EC 2.7.1.24). Catalysed by dephospho-CoA kinase: coaE (FIU92_16480).

[Pyrimidine degradation, uracil => beta-alanine, thymine => 3-aminoisobutanoate (module M00046, complete in this genome)]
1. Uracil <=> 5,6-Dihydrouracil. 5,6-Dihydrouracil + NAD+ <=> Uracil + NADH + H+ (R00977, EC 1.3.1.1). Catalysed by dihydropyrimidine dehydrogenase (NAD+) subunit PreT: preT (FIU92_06010); dihydropyrimidine dehydrogenase (NAD+) subunit PreA: preA (FIU92_06020).
2. 5,6-Dihydrouracil => 3-Ureidopropionate. 5,6-Dihydrouracil + H2O <=> 3-Ureidopropionate (R02269, EC 3.5.2.2). Catalysed by dihydropyrimidinase: dht (FIU92_06035).
3. 3-Ureidopropionate => beta-Alanine. 3-Ureidopropionate + H2O <=> beta-Alanine + CO2 + Ammonia (R00905, EC 3.5.1.6). Catalysed by beta-ureidopropionase / N-carbamoyl-L-amino-acid hydrolase: amaB2 (FIU92_14980), amaB1 (FIU92_06030).
4. New starting compound: Thymine => (R)-5,6-Dihydrothymine. (R)-5,6-Dihydrothymine + NAD+ <=> Thymine + NADH + H+ (R11026, EC 1.3.1.1). Catalysed by dihydropyrimidine dehydrogenase (NAD+) subunit PreT: preT; dihydropyrimidine dehydrogenase (NAD+) subunit PreA: preA.
5. (R)-5,6-Dihydrothymine => (R)-3-Ureidoisobutyrate. (R)-5,6-Dihydrothymine + H2O <=> (R)-3-Ureidoisobutyrate (R03055, EC 3.5.2.2). Catalysed by dihydropyrimidinase: dht.
6. (R)-3-Ureidoisobutyrate => (R)-3-Amino-2-methylpropanoate. (R)-3-Ureidoisobutyrate + H2O <=> (R)-3-Amino-2-methylpropanoate + CO2 + Ammonia (R04666, EC 3.5.1.6). Catalysed by beta-ureidopropionase / N-carbamoyl-L-amino-acid hydrolase: amaB2, amaB1.

[Pantothenate biosynthesis, valine/L-aspartate => pantothenate (module M00119, partly present)]
1. L-Valine <=> 3-Methyl-2-oxobutanoic acid. L-Valine + 2-Oxoglutarate <=> 3-Methyl-2-oxobutanoic acid + L-Glutamate (R01214, EC 2.6.1.42). Catalysed by branched-chain amino acid aminotransferase: ilvE3 (FIU92_16900), ilvE1 (FIU92_01495).
2. 3-Methyl-2-oxobutanoic acid => 2-Dehydropantoate. 5,10-Methylenetetrahydrofolate + 3-Methyl-2-oxobutanoic acid + H2O <=> Tetrahydrofolate + 2-Dehydropantoate (R01226, EC 2.1.2.11). Catalysed by 3-methyl-2-oxobutanoate hydroxymethyltransferase: panB (FIU92_15535).
3. 2-Dehydropantoate <=> (R)-Pantoate. (R)-Pantoate + NADP+ <=> 2-Dehydropantoate + NADPH + H+ (R02472, EC 1.1.1.169). Catalysed by 2-dehydropantoate 2-reductase: panE (FIU92_04040).
4. New starting compound: L-Aspartate => beta-Alanine. Reaction R00489. No gene is listed for this step.
5. (R)-Pantoate + beta-Alanine => Pantothenate. ATP + (R)-Pantoate + beta-Alanine <=> AMP + Diphosphate + Pantothenate (R02473, EC 6.3.2.1). Catalysed by pantoate--beta-alanine ligase: panC (FIU92_15540).

[Further reactions]
- 3-Aminopropanal => beta-Alanine. 3-Aminopropanal + NAD+ + H2O <=> beta-Alanine + NADH + H+ (R00904, EC 1.2.1.3). Catalysed by aldehyde dehydrogenase (NAD+): aldA2 (FIU92_15095), ald3 (FIU92_15250), puuC2 (FIU92_15505).
- Pantetheine 4'-phosphate <=> Dephospho-CoA. Dephospho-CoA + H2O <=> Pantetheine 4'-phosphate + AMP (R03036, EC 3.6.1.9). Catalysed by nucleoside triphosphate diphosphatase: mazG (FIU92_08915).
- CoA + Apo-[acyl-carrier protein] => Acyl-carrier protein + Adenosine 3',5'-bisphosphate. CoA + Apo-[acyl-carrier protein] <=> Adenosine 3',5'-bisphosphate + Acyl-carrier protein (R01625, EC 2.7.8.7). Catalysed by holo-[acyl-carrier protein] synthase: acpS (FIU92_02720).
- Pyruvate => (S)-2-Acetolactate. (S)-2-Acetolactate + CO2 <=> 2 Pyruvate (R00226, EC 2.2.1.6). Catalysed by acetolactate synthase I/II/III large subunit: alsS (FIU92_04720), ilvB1 (FIU92_09240), ilvB2 (FIU92_19980), aruI (FIU92_13430); acetolactate synthase I/III small subunit: ilvH (FIU92_09245).
- (S)-2-Acetolactate => (R)-2,3-Dihydroxy-3-methylbutanoate. (R)-2,3-Dihydroxy-3-methylbutanoate + NADP+ <=> (S)-2-Acetolactate + NADPH + H+ (R04439, EC 1.1.1.86). Catalysed by ketol-acid reductoisomerase: ilvC (FIU92_05660).
- (R)-2,3-Dihydroxy-3-methylbutanoate => 3-Methyl-2-oxobutanoic acid. (R)-2,3-Dihydroxy-3-methylbutanoate <=> 3-Methyl-2-oxobutanoic acid + H2O (R04441, EC 4.2.1.9). Catalysed by dihydroxy-acid dehydratase: ilvD (FIU92_16995).
- Pantetheine => Pantetheine 4'-phosphate. ATP + Pantetheine <=> ADP + Pantetheine 4'-phosphate (R02971, EC 2.7.1.33). Catalysed by type III pantothenate kinase: coaX.
- N-((R)-Pantothenoyl)-L-cysteine => (R)-4'-Phosphopantothenoyl-L-cysteine. ATP + N-((R)-Pantothenoyl)-L-cysteine <=> ADP + (R)-4'-Phosphopantothenoyl-L-cysteine (R04391, EC 2.7.1.33). Catalysed by type III pantothenate kinase: coaX.

[Modules complete in this genome]
- Valine/isoleucine biosynthesis, pyruvate => valine / 2-oxobutanoate => isoleucine (M00019)
- Pyrimidine degradation, uracil => beta-alanine, thymine => 3-aminoisobutanoate (M00046)
- Coenzyme A biosynthesis, pantothenate => CoA (M00120)
